A KEGG organism pathway
Organism: Cellulomonas iranensis (Prokaryotes > Bacteria > Actinomycetota > Cellulomonas)
Genes are placed on KEGG's reference pathway by orthology. The organism may not use every step.

## Reaction sequence 1
(1) Acetyl-CoA <=> Acetyl phosphate. Acetyl-CoA + Orthophosphate <=> CoA + Acetyl phosphate (R00230, EC 2.3.1.8). Catalysed by phosphate acetyltransferase: pta (LFM56_05175).
(2) Acetyl phosphate <=> Acetate. ATP + Acetate <=> ADP + Acetyl phosphate (R00315, EC 2.7.2.1). Catalysed by acetate kinase: LFM56_05170.

## Further reactions
* L-Cysteate => Taurine. L-Cysteate <=> Taurine + CO2 (R01682, EC 4.1.1.15). Catalysed by glutamate decarboxylase: LFM56_03430.
* Taurine => 5-L-Glutamyl-taurine. (5-L-Glutamyl)-peptide + Taurine <=> Peptide + 5-L-Glutamyl-taurine (R01687, EC 2.3.2.2). Catalysed by gamma-glutamyltranspeptidase / glutathione hydrolase: LFM56_03005.
* L-Alanine <=> Pyruvate. L-Alanine + NAD+ + H2O <=> Pyruvate + Ammonia + NADH + H+ (R00396, EC 1.4.1.1). Catalysed by alanine dehydrogenase: ald (LFM56_07930).
* 3-Sulfino-L-alanine => Hypotaurine. 3-Sulfino-L-alanine <=> Hypotaurine + CO2 (R02466, EC 4.1.1.15). Catalysed by glutamate decarboxylase: LFM56_03430.

This pathway is Taurine and hypotaurine metabolism - Cellulomonas iranensis.
KEGG pathway cira00430
Class: Metabolism > Metabolism of other amino acids

## Modules complete in this genome
* Phosphate acetyltransferase-acetate kinase pathway, acetyl-CoA => acetate (M00579)
